3,8-divinyl-chlorophyllide a biosynthesis III (aerobic, light independent) in Chordaria linearis
Subsystem of phaeogem Chordaria linearis, a genome-scale metabolic model of Chordaria linearis. It holds 6 reactions and 20 genes.

- 2 H2O + 3,8-divinyl protochlorophyllide a + 2 a reduced ferredoxin [iron-sulfur] cluster + 2 ATP -> chlorophyllide a2 + 2 an oxidized ferredoxin [iron-sulfur] cluster + 2 ADP + 2 phosphate in the cytosol. RXN-17485, encoded by (C_linearis_contig176_4136_1) or (C_linearis_contig159_3538_1 and C_linearis_contig152_3447_1) or (C_linearis_contig152_3447_1) or (C_linearis_contig159_3538_1).
- uroporphyrinogen-III + 4 H+ -> coproporphyrinogen III + 4 CO2 in the cytosol. Uroporphyrinogen-III carboxy-lyase, encoded by (C_linearis_contig66_13906_1) or (C_linearis_contig112_1516_1) or (C_linearis_contig66_13909_1) or (C_linearis_contig66_13910_1).
- coproporphyrinogen III + dioxygen + 2 H+ -> protoporphyrinogen IX + 2 CO2 + 2 H2O in the cytosol. Coproporphyrinogen:oxygen oxidoreductase(decarboxylating), encoded by (C_linearis_contig111_1497_1) or (C_linearis_contig21_5490_1) or (C_linearis_contig32_8565_1).
- protoporphyrinogen IX + 3 dioxygen -> protoporphyrin IX + 3 hydrogen peroxide in the cytosol. Protoporphyrinogen-IX:oxygen oxidoreductase, encoded by C_linearis_contig117_1730_1.
- ATP + protoporphyrin IX + Mg2+ + H2O -> 3 H+ + Mg-protoporphyrin + phosphate + ADP in the cytosol. Mg-protoporphyrin IX magnesium-lyase, encoded by (C_linearis_contig96_17021_1) or (C_linearis_contig88_16351_1) or (C_linearis_contig152_3455_1) or (C_linearis_contig8_15611_1) or (C_linearis_contig152_3455_1 and C_linearis_contig142_2990_1) or (C_linearis_contig152_3455_1 and C_linearis_contig142_2991_1 and C_linearis_contig142_2990_1) or (C_linearis_contig142_2991_1) or (C_linearis_contig142_2990_1) or (C_linearis_contig31_8352_1).
- S-adenosyl-L-methionine + Mg-protoporphyrin -> S-adenosyl-L-homocysteine + magnesium-protoporphyrin IX 13-monomethyl ester in the cytosol. S-adenosyl-L-methionine:magnesium-protoporphyrin-IX, encoded by (C_linearis_contig13_2297_1 and C_linearis_contig13_2298_1) or (C_linearis_contig13_2298_1).